Organism: Aegilops tauschii
Source: MapMan bin assignment (PLAZA 5.0)

Genes assigned to this bin (1):
- AET3Gv21118800

MapMan bin: Lipid metabolism > phytosterol biosynthesis > plant sterol pathway > sterol delta7 reductase
Identifier: 5.5.1.6
Parent bin: Lipid metabolism > phytosterol biosynthesis > plant sterol pathway
